Pathway: alpha-Linolenic acid metabolism - Archaeoglobus sulfaticallidus
KEGG pathway ast00592
Organism: Archaeoglobus sulfaticallidus (Prokaryotes > Archaea > Methanobacteriota > Archaeoglobus)
Projected from a reference pathway through KEGG orthologs, so not all of it need apply to this organism.
Class: Metabolism > Lipid metabolism

[Reactions]
- 3-Oxo-OPC8-CoA => OPC6-CoA. OPC6-CoA + Acetyl-CoA <=> CoA + 3-Oxo-OPC8-CoA (R07891, EC 2.3.1.16). Catalysed by acetyl-CoA acyltransferase: Asulf_00477.
- 3-Oxo-OPC6-CoA => OPC4-CoA. OPC4-CoA + Acetyl-CoA <=> CoA + 3-Oxo-OPC6-CoA (R07895, EC 2.3.1.16). Catalysed by acetyl-CoA acyltransferase: Asulf_00477.
- 3-Oxo-OPC4-CoA => (+)-7-Isojasmonic acid CoA. (+)-7-Isojasmonic acid CoA + Acetyl-CoA <=> CoA + 3-Oxo-OPC4-CoA (R07899, EC 2.3.1.16). Catalysed by acetyl-CoA acyltransferase: Asulf_00477.
